698960.3 (emmamglass/Gardnerella_Pangenome): genome-scale metabolic model of Gardnerella greenwoodii 00703Dmash
File 698960.3.sbml in the GitHub repository emmamglass/Gardnerella_Pangenome.

The model has 732 reactions, 793 metabolites and 442 genes. Metabolites by compartment: cytosol 747, extracellular 46.
The model file names no subsystems; reactions are grouped by the subsystem or pathway that their identifiers have in BiGG, VMH, KEGG or MetaCyc, so a group may be only a fragment of its pathway.

Subsystems (reactions, genes):
- Reactions with no subsystem: 107, 59
- Purine metabolism: 67, 69
- Exchange and demand reactions: 47, 0
- Transport: 44, 0
- Pyrimidine metabolism: 38, 49
- Fatty acid biosynthesis: 36, 5
- Aminoacyl-tRNA biosynthesis: 22, 25
- Glycolysis / Gluconeogenesis: 19, 22
- Cysteine and methionine metabolism: 17, 15
- Porphyrin and chlorophyll metabolism: 16, 15
- Starch and sucrose metabolism: 14, 16
- Arginine and proline metabolism: 14, 12
- One carbon pool by folate: 14, 9
- Pentose phosphate pathway: 13, 17
- Amino sugar and nucleotide sugar metabolism: 13, 13
- Phenylalanine, tyrosine and tryptophan biosynthesis: 12, 13
- Alanine, aspartate and glutamate metabolism: 11, 15
- Glycine, serine and threonine metabolism: 11, 11
- Nicotinate and nicotinamide metabolism: 10, 10
- Terpenoid backbone biosynthesis: 9, 7
- Thiamine metabolism: 8, 6
- Folate biosynthesis: 8, 4
- Pantothenate and CoA biosynthesis: 8, 6
- Glycerophospholipid metabolism: 7, 6
- Peptidoglycan biosynthesis: 7, 11
- Selenocompound metabolism: 6, 14
- Glycerolipid metabolism: 6, 9
- Drug metabolism - other enzymes: 6, 5
- Galactose metabolism: 5, 8
- Fructose and mannose metabolism: 5, 5
- Phenylalanine metabolism: 5, 8
- Tyrosine metabolism: 5, 4
- Vitamin B6 metabolism: 5, 4
- Valine, leucine and isoleucine degradation: 4, 3
- Lysine biosynthesis: 4, 7
- Riboflavin metabolism: 4, 3
- Propanoate metabolism: 4, 4
- Pyruvate metabolism: 4, 4
- Limonene and pinene degradation: 4, 1
- Aminobenzoate degradation: 3, 3
- D-Glutamine and D-glutamate metabolism: 3, 4
- Sphingolipid metabolism: 3, 4
- Glutathione metabolism: 3, 2
- Carbon fixation in photosynthetic organisms: 3, 4
- Methane metabolism: 3, 3
- Citrate cycle (TCA cycle): 3, 4
- Valine, leucine and isoleucine biosynthesis: 3, 3
- Streptomycin biosynthesis: 3, 3
- Inositol phosphate metabolism: 3, 1
- Glyoxylate and dicarboxylate metabolism: 2, 3
- D-Alanine metabolism: 2, 5
- molybdenum cofactor biosynthesis: 2, 3
- Ubiquinone and other terpenoid-quinone biosynthesis: 2, 3
- Naphthalene degradation: 2, 1
- Fatty Acid Degradation: 2, 2
- Butanoate metabolism: 2, 2
- Pentose and glucuronate interconversions: 2, 2
- Nitrogen metabolism: 2, 4
- Cyanoamino acid metabolism: 2, 1
- Taurine and hypotaurine metabolism: 2, 2
- Biotin metabolism: 2, 2
- Histidine metabolism: 2, 1
- Sulfur metabolism: 1, 1
- Ascorbate and aldarate metabolism: 1, 4
- Styrene degradation: 1, 2
- Tryptophan metabolism: 1, 2
- lactose degradation II: 1, 2
- Zeatin biosynthesis: 1, 1
- superpathway of seleno-compound metabolism: 1, 2
- Chlorocyclohexane and chlorobenzene degradation: 1, 1
- Chloroalkane and chloroalkene degradation: 1, 1
- Biosynthesis of ansamycins: 1, 2
- cyanate degradation: 1, 1
- Fatty acid elongation: 1, 1
- glycerol degradation V: 1, 1
- Phenylpropanoid biosynthesis: 1, 1
- Butirosin and neomycin biosynthesis: 1, 1
- Benzoate degradation: 1, 1
- Steroid hormone biosynthesis: 1, 1
- Caprolactam degradation: 1, 1
- Synthesis and degradation of ketone bodies: 1, 1
- Nitrotoluene degradation: 1, 1
- N-Glycan biosynthesis: 1, 1
- Glycosphingolipid biosynthesis - ganglio series: 1, 1
- enterobacterial common antigen biosynthesis: 1, 1
- Steroid biosynthesis: 1, 0
- hydrogen sulfide biosynthesis II (mammalian): 1, 0
- Biosynthesis of 12-, 14- and 16-membered macrolides: 1, 0
- lovastatin biosynthesis: 1, 0
- superpathway of coenzyme A biosynthesis III (mammals): 1, 0
- assimilatory sulfate reduction II: 1, 0
- superpathway of chorismate metabolism: 1, 0
- superpathway of phospholipid biosynthesis I (bacteria): 1, 0
- indolmycin biosynthesis: 1, 0
- hydrogen production I: 1, 0
- archaetidylserine and archaetidylethanolamine biosynthesis: 1, 0
- nitrite-dependent anaerobic methane oxidation: 1, 0
- iron reduction and absorption: 1, 0
- histamine degradation: 1, 0

Biomass reaction Biomass Reaction: 0.4 Protein biosynthesis + 0.15 RNA transcription + 0.05 DNA replication + 0.05 Lipid + 0.2 Cofactor Pool + 20 H2O + 20 ATP => Biomass + 20 ADP + 20 Phosphate